A KEGG organism pathway
Organism: Monopterus albus (swamp eel) (Eukaryotes > Animals > Fishes > other Teleostei)
The steps and any description are KEGG's general ones. This genome's genes are matched to them by orthology.

Genes:
* pole (109956992): LOW QUALITY PROTEIN: DNA polymerase epsilon catalytic subunit A [K02324; EC 2.7.7.7]
* pole2 (109955210): DNA polymerase epsilon subunit 2 isoform X1 [K02325; EC 2.7.7.7]
* pole3 (109951252): DNA polymerase epsilon subunit 3 [K02326; EC 2.7.7.7]
* pold1 (109958830): LOW QUALITY PROTEIN: DNA polymerase delta catalytic subunit [K02327; EC 2.7.7.7]
* pold2 (109954798): DNA polymerase delta subunit 2 [K02328]
* polb (109956493): DNA polymerase beta [K02330; EC 2.7.7.7, 4.2.99.-]
* polg (109968731): DNA polymerase subunit gamma-1 [K02332; EC 2.7.7.7]
* polg2 (109966271): DNA polymerase subunit gamma-2, mitochondrial [K02333]
* pold3 (109974501): DNA polymerase delta subunit 3 isoform X1 [K03504]
* pold4 (109975012): DNA polymerase delta subunit 4 [K03505]
* 109967476: DNA polymerase epsilon subunit 4-like [K03506; EC 2.7.7.7]
* 109967477: DNA polymerase epsilon subunit 4-like [K03506; EC 2.7.7.7]
* poll (109957981): DNA polymerase lambda [K03512; EC 2.7.7.7, 4.2.99.-]
* mutyh (109964001): adenine DNA glycosylase [K03575; EC 3.2.2.31]
* unga (109957040): uracil-DNA glycosylase [K03648; EC 3.2.2.27]
* mpg (109965915): DNA-3-methyladenine glycosylase [K03652; EC 3.2.2.21]
* ogg1 (109951132): N-glycosylase/DNA lyase [K03660; EC 3.2.2.-, 4.2.99.18]
* fen1 (109968785): flap endonuclease-1 [K04799; EC 3.1.-.-]
* 109969319: flap endonuclease-1 [K04799; EC 3.1.-.-]
* pcna (109956536): proliferating cell nuclear antigen [K04802]
* pargl (109952365): poly(ADP-ribose) glycohydrolase-like isoform X1 [K07759; EC 3.2.1.143]
* parga (109961878): poly(ADP-ribose) glycohydrolase-like [K07759; EC 3.2.1.143]
* 109962938: poly(ADP-ribose) glycohydrolase-like isoform X1 [K07759; EC 3.2.1.143]
* pnkp (109951405): bifunctional polynucleotide phosphatase/kinase isoform X1 [K08073; EC 3.1.3.32, 2.7.1.78]
* neil1 (109971227): endonuclease 8-like 1 isoform X1 [K10567; EC 3.2.2.-, 4.2.99.18]
* neil3 (109964313): endonuclease 8-like 3 isoform X1 [K10569; EC 3.2.2.-, 4.2.99.18]
* lig1 (109974500): DNA ligase 1 [K10747; EC 6.5.1.1, 6.5.1.6, 6.5.1.7]
* rfc1 (109974153): replication factor C subunit 1 [K10754]
* rfc4 (109952570): replication factor C subunit 4 [K10755]
* rfc2 (109968622): replication factor C subunit 2 [K10755]
* rfc5 (109959154): replication factor C subunit 5 [K10756]
* rfc3 (109971879): replication factor C subunit 3 [K10756]
* apex1 (109960886): LOW QUALITY PROTEIN: DNA-(apurinic or apyrimidinic site) lyase [K10771; EC 3.1.11.2]
* 109971857: uncharacterized protein LOC109971857 isoform X1 [K10771; EC 3.1.11.2]
* nthl1 (109957852): endonuclease III-like protein 1 isoform X1 [K10773; EC 3.2.2.-, 4.2.99.18]
* lig3 (109959330): DNA ligase 3 [K10776; EC 6.5.1.1]
* parp2 (109951572): poly [ADP-ribose] polymerase 2 isoform X1 [K10798, K28005; EC 2.4.2.-, 2.4.2.30]
* parp4 (109953045): poly [ADP-ribose] polymerase 4 isoform X1 [K10798; EC 2.4.2.-]
* parp3 (109964443): LOW QUALITY PROTEIN: poly [ADP-ribose] polymerase 3 [K10798; EC 2.4.2.-]
* smug1 (109956238): single-strand selective monofunctional uracil DNA glycosylase [K10800; EC 3.2.2.-]
* mbd4 (109966045): methyl-CpG-binding domain protein 4 [K10801; EC 3.2.2.-]
* hmgb1b (109967508): high mobility group protein B1-like [K10802]
* hmgb1a (109971913): high mobility group protein B1-like [K10802]
* xrcc1 (109954706): DNA-repair protein XRCC1 [K10803]
* tdp1 (109955893): tyrosyl-DNA phosphodiesterase 1 [K10862; EC 3.1.4.-]
* aptx (109961360): LOW QUALITY PROTEIN: aprataxin [K10863; EC 3.6.1.70, 3.6.1.71, 3.6.1.72]
* adprs (109972785): poly(ADP-ribose) glycohydrolase ARH3 [K11687; EC 3.2.1.143]
* 109973201: G/T mismatch-specific thymine DNA glycosylase-like [K20813; EC 3.2.2.29]
* tdg.2 (109975014): G/T mismatch-specific thymine DNA glycosylase-like isoform X1 [K20813; EC 3.2.2.29]
* parp1 (109954411): poly [ADP-ribose] polymerase 1 [K24070; EC 2.4.2.30]

The pathway described above: Base excision repair - Monopterus albus (swamp eel)
KEGG pathway malb03410
Class: Genetic Information Processing > Replication and repair
